EMBL GEMs Pseudaminobacter manganicus JH 7: Nucleotide Salvage Pathway
Organism: Pseudaminobacter manganicus JH 7
83 reactions and 59 genes.
The model file names no subsystems; reactions are grouped by the subsystem or pathway that their identifiers have in BiGG, VMH, KEGG or MetaCyc, so a group may be only a fragment of its pathway.

reaction | equation | compartment | EC | gene rule | PMID
ADK1: Adenylate kinase | AMP + ATP <-> 2 ADP | cytosol | 2.7.4.3 | WP_080919297.1 or WP_080921733.1 | -
ADK3: Adentylate kinase (GTP) | AMP + GTP <-> ADP + GDP | cytosol | 2.7.4.4 | WP_080919297.1 or WP_080921733.1 | -
ADNCYC: Adenylate cyclase | ATP -> CAMP + Diphosphate | cytosol | 4.6.1.1 | - | -
PDE1: 3',5'-cyclic-nucleotide phosphodiesterase | CAMP + H2O -> AMP + H+ | cytosol | 3.1.4.53 | WP_080918742.1 | -
AMPN: AMP nucleosidase | AMP + H2O -> Adenine + Alpha-D-Ribose 5-phosphate | cytosol | 3.2.2.4 | WP_080921596.1 | -
ADD: Adenine deaminase | Adenine + H+ + H2O -> Hypoxanthine + Ammonium | cytosol | 3.5.4.2 | WP_080921160.1 | -
HXAND: Hypoxanthine dehydrogenase | H2O + Hypoxanthine + NAD+ -> H+ + NADH + Xanthine | cytosol | 1.17.1.4 | WP_080918631.1 or WP_080920869.1 or WP_080921244.1 or (WP_080920433.1 and WP_080920434.1) | -
PUNP7: Purine-nucleoside phosphorylase (Xanthosine) | Phosphate + Xanthosine <-> Alpha-D-Ribose 1-phosphate + Xanthine | cytosol | 2.4.2.1 | WP_080919093.1 | -
PUNP1: Purine-nucleoside phosphorylase (Adenosine) | Adenosine + Phosphate <-> Adenine + Alpha-D-Ribose 1-phosphate | cytosol | 2.4.2.1 | WP_080919093.1 | -
ADPT: Adenine phosphoribosyltransferase | Adenine + 5-Phospho-alpha-D-ribose 1-diphosphate -> AMP + Diphosphate | cytosol | 2.4.2.8 | WP_080918284.1 or WP_080919045.1 | -
PUNP2: Purine-nucleoside phosphorylase (Deoxyadenosine) | Deoxyadenosine + Phosphate <-> 2-Deoxy-D-ribose 1-phosphate + Adenine | cytosol | 2.4.2.1 | WP_080919093.1 | -
DURIPP: Deoxyuridine phosphorylase | Deoxyuridine + Phosphate <-> 2-Deoxy-D-ribose 1-phosphate + Uracil | cytosol | 2.4.2.4 | WP_080919092.1 or WP_080919093.1 or WP_080921739.1 | -
PUNP4: Purine-nucleoside phosphorylase (Deoxyguanosine) | Deoxyguanosine + Phosphate <-> 2-Deoxy-D-ribose 1-phosphate + Guanine | cytosol | 2.4.2.4 | WP_080919093.1 | -
PUNP6: Purine-nucleoside phosphorylase (Deoxyinosine) | Deoxyinosine + Phosphate <-> 2-Deoxy-D-ribose 1-phosphate + Hypoxanthine | cytosol | 2.4.2.4 | WP_080919093.1 | -
TMDPP: Thymidine phosphorylase | Phosphate + Thymidine <-> 2-Deoxy-D-ribose 1-phosphate + Thymine | cytosol | 2.4.2.4 | WP_080919092.1 or WP_080921739.1 | -
HXPRT: Hypoxanthine phosphoribosyltransferase (Hypoxanthine) | Hypoxanthine + 5-Phospho-alpha-D-ribose 1-diphosphate -> IMP + Diphosphate | cytosol | 2.4.2.8 | WP_080918616.1 or WP_080919045.1 | -
NTD11: 5'-nucleotidase (IMP) | H2O + IMP -> Inosine + Phosphate | cytosol | 3.1.3.5 | WP_080917552.1 or WP_080918524.1 | -
INSH: Inosine hydrolase | H2O + Inosine -> Hypoxanthine + D-Ribose | cytosol | 3.2.2.8 | WP_080919108.1 | -
PUNP5: Purine-nucleoside phosphorylase (Inosine) | Inosine + Phosphate <-> Hypoxanthine + Alpha-D-Ribose 1-phosphate | cytosol | 2.4.2.15 | WP_080919093.1 | -
PUNP3: Purine-nucleoside phosphorylase (Guanosine) | Guanosine + Phosphate <-> Guanine + Alpha-D-Ribose 1-phosphate | cytosol | 2.4.2.15 | WP_080919093.1 | -
GUAD: Guanine deaminase | Guanine + H+ + H2O -> Ammonium + Xanthine | cytosol | 3.5.4.3 | WP_080920429.1 | -
XAND: Xanthine dehydrogenase | H2O + NAD+ + Xanthine -> H+ + NADH + Urate | cytosol | 1.17.1.4 | WP_080918631.1 or WP_080920869.1 or WP_080921244.1 or (WP_080920433.1 and WP_080920434.1) | -
XPPT: Xanthine phosphoribosyltransferase | 5-Phospho-alpha-D-ribose 1-diphosphate + Xanthine -> Diphosphate + Xanthosine 5'-phosphate | cytosol | 2.4.2.8 | WP_080918616.1 or WP_080919045.1 | -
NTD10: 5'-nucleotidase (XMP) | H2O + Xanthosine 5'-phosphate -> Phosphate + Xanthosine | cytosol | 3.1.3.5 | WP_080917552.1 or WP_080918524.1 | -
XTSNH: Xanthosine hydrolase | H2O + Xanthosine -> D-Ribose + Xanthine | cytosol | 3.2.2.1 | WP_080919108.1 | -
GUAPRT: Guanine phosphoribosyltransferase | Guanine + 5-Phospho-alpha-D-ribose 1-diphosphate -> GMP + Diphosphate | cytosol | 2.4.2.8 | WP_080918616.1 or WP_080919045.1 | -
GK1: Guanylate kinase (GMP:ATP) | ATP + GMP <-> ADP + GDP | cytosol | 2.7.4.8 | WP_080919517.1 | -
NTD9: 5'-nucleotidase (GMP) | GMP + H2O -> Guanosine + Phosphate | cytosol | 3.1.3.5 | WP_080917552.1 or WP_080918524.1 | -
UPPRT: Uracil phosphoribosyltransferase | 5-Phospho-alpha-D-ribose 1-diphosphate + Uracil -> Diphosphate + UMP | cytosol | 2.4.2.9 | WP_080919089.1 | -
NTD2: 5'-nucleotidase (UMP) | H2O + UMP -> Phosphate + Uridine | cytosol | 3.1.3.5 | WP_080917552.1 or WP_080918524.1 or WP_080921415.1 | -
UMPK: UMP kinase | ATP + UMP <-> ADP + UDP | cytosol | 2.7.4.4 | WP_080918829.1 or WP_080921810.1 | -
ATPHs: ATP amine hydrolysis (spontaneous) | ATP + H+ + H2O -> ITP + Ammonium | cytosol | 3.5.4.18 | none (spontaneous) | -
ADK4: Adentylate kinase (ITP) | AMP + ITP <-> ADP + IDP | cytosol | - | WP_080919297.1 or WP_080921733.1 | -
NTPP9: Nucleoside triphosphate pyrophosphorylase (itp) | H2O + ITP -> H+ + IMP + Diphosphate | cytosol | 3.6.1.8 | WP_080920396.1 | -
CSND: Cytosine deaminase | Cytosine + H+ + H2O -> Ammonium + Uracil | cytosol | 3.5.4.1 | WP_080917721.1 or WP_080919429.1 or WP_080921394.1 | -
CYTK1: Cytidylate kinase (CMP) | ATP + CMP <-> ADP + CDP | cytosol | 2.7.4.25 | WP_080918829.1 | -
NDPK3: Nucleoside-diphosphate kinase (ATP:CDP) | ATP + CDP <-> ADP + CTP | cytosol | 2.7.4.6 | WP_080919297.1 or WP_080921859.1 | -
NTPP4: Nucleoside triphosphate pyrophosphorylase (ctp) | CTP + H2O -> CMP + H+ + Diphosphate | cytosol | 3.6.1.8 | WP_080919744.1 or WP_080920804.1 | -
RNDR3: Ribonucleoside-diphosphate reductase (CDP) | CDP + Reduced thioredoxin -> DCDP + H2O + Oxidized thioredoxin | cytosol | 1.17.4.1 | WP_080918618.1 or WP_080921213.1 or (WP_080919209.1 and WP_080919210.1) | -
CYTK2: Cytidylate kinase (dCMP) | ATP + DCMP <-> ADP + DCDP | cytosol | 2.7.4.25 | WP_080918829.1 | -
NDPK7: Nucleoside-diphosphate kinase (ATP:dCDP) | ATP + DCDP <-> ADP + DCTP | cytosol | 2.7.4.6 | WP_080919297.1 or WP_080921859.1 | -
DCTPD: DCTP deaminase | DCTP + H+ + H2O -> DUTP + Ammonium | cytosol | 3.5.4.13 | WP_080921468.1 | -
DUTPDP: DUTP diphosphatase | DUTP + H2O -> DUMP + H+ + Diphosphate | cytosol | 3.6.1.23 | WP_080918768.1 | -
NTD1: 5'-nucleotidase (dUMP) | DUMP + H2O -> Deoxyuridine + Phosphate | cytosol | 3.1.3.89 | WP_080918524.1 | -
TMDS: Thymidylate synthase | DUMP + 5,10-Methylenetetrahydrofolate -> 7,8-Dihydrofolate + DTMP | cytosol | 2.1.1.45 | WP_080917648.1 or WP_080918610.1 | -
DTMPK: DTMP kinase | ATP + DTMP <-> ADP + DTDP | cytosol | 2.7.4.9 | WP_080921797.1 | -
NDPK4: Nucleoside-diphosphate kinase (ATP:dTDP) | ATP + DTDP <-> ADP + DTTP | cytosol | 2.7.4.6 | WP_080919297.1 or WP_080921859.1 | -
NTPP7: Nucleoside triphosphate pyrophosphorylase (dttp) | DTTP + H2O -> DTMP + H+ + Diphosphate | cytosol | 3.6.1.19 | WP_080920804.1 | -
NTD5: 5'-nucleotidase (dTMP) | DTMP + H2O -> Phosphate + Thymidine | cytosol | 3.1.3.89 | WP_080917552.1 or WP_080918524.1 | -
URIDK2r: Uridylate kinase (dUMP) | ATP + DUMP <-> ADP + DUDP | cytosol | 2.7.4.9 | WP_080921810.1 | -
NDPK6: Nucleoside-diphosphate kinase (ATP:dUDP) | ATP + DUDP <-> ADP + DUTP | cytosol | 2.7.4.6 | WP_080919297.1 or WP_080921859.1 | -
NTPP3: Nucleoside triphosphate pyrophosphorylase (dctp) | DCTP + H2O -> DCMP + H+ + Diphosphate | cytosol | 3.6.1.65 | WP_080919744.1 or WP_080920804.1 | -
NTD3: 5'-nucleotidase (dCMP) | DCMP + H2O -> Deoxycytidine + Phosphate | cytosol | 3.1.3.89 | WP_080917552.1 or WP_080918524.1 | -
DCYTD: Deoxycytidine deaminase | Deoxycytidine + H+ + H2O -> Deoxyuridine + Ammonium | cytosol | 3.5.4.5 | WP_080919094.1 | -
DGUNC: Diguanylate cyclase | 2 GTP -> 2 Diphosphate + Cyclic diguanosine monophosphate | cytosol | - | WP_080917665.1 or WP_080917879.1 or WP_080917994.1 or WP_080918326.1 or WP_080919175.1 or WP_080919381.1 or WP_080920270.1 or WP_080920410.1 or WP_080920723.1 or WP_080920848.1 or WP_080921208.1 or WP_080921313.1 | -
GTPHs: GTP amine hydrolysis (spontaneous) | GTP + H+ + H2O -> Ammonium + XTP | cytosol | - | none (spontaneous) | -
NTPP11: Nucleoside triphosphate pyrophosphorylase (xtp) | H2O + XTP -> H+ + Diphosphate + Xanthosine 5'-phosphate | cytosol | 3.6.1.66 | WP_080920396.1 | -
LDGUNPD: Linear diguanylate phosphodiesterase | H2O + 5-Phosphoguanylyl(3->5)guanosine -> 2 GMP + H+ | cytosol | - | - | -
NDPK1: Nucleoside-diphosphate kinase (ATP:GDP) | ATP + GDP <-> ADP + GTP | cytosol | 2.7.4.6 | WP_080919297.1 or WP_080921859.1 | -
NDPK2: Nucleoside-diphosphate kinase (ATP:UDP) | ATP + UDP <-> ADP + UTP | cytosol | 2.7.4.6 | WP_080919297.1 or WP_080921859.1 | -
NTPP8: Nucleoside triphosphate pyrophosphorylase (utp) | H2O + UTP -> H+ + Diphosphate + UMP | cytosol | 3.6.1.8 | WP_080920804.1 | -
NNATr: Nicotinate-nucleotide adenylyltransferase | ATP + H+ + Nicotinate D-ribonucleotide <-> Deamino-NAD+ + Diphosphate | cytosol | 2.7.7.18 | WP_080920540.1 or WP_080921538.1 | -
NTD4: 5'-nucleotidase (CMP) | CMP + H2O -> Cytidine + Phosphate | cytosol | 3.1.3.91 | WP_080917552.1 or WP_080918524.1 or WP_080921415.1 | -
CYTD: Cytidine deaminase | Cytidine + H+ + H2O -> Ammonium + Uridine | cytosol | 3.5.4.5 | WP_080919094.1 | -
NTD7: 5'-nucleotidase (AMP) | AMP + H2O -> Adenosine + Phosphate | cytosol | 3.1.3.5 | WP_080917552.1 or WP_080918524.1 | -
ADNK1: Adenosine kinase | Adenosine + ATP -> ADP + AMP + H+ | cytosol | 2.7.1.74 | WP_080918772.1 or WP_080919297.1 or WP_080921733.1 | -
NTPP2: Nucleoside triphosphate pyrophosphorylase (gtp) | GTP + H2O -> GMP + H+ + Diphosphate | cytosol | 3.6.1.8 | WP_080919744.1 or WP_080920804.1 | -
NTPP6: Nucleoside triphosphate pyrophosphorylase (atp) | ATP + H2O -> AMP + H+ + Diphosphate | cytosol | 3.6.1.8 | WP_080920804.1 | -
RNDR1: Ribonucleoside-diphosphate reductase (ADP) | ADP + Reduced thioredoxin -> DADP + H2O + Oxidized thioredoxin | cytosol | 1.17.4.1 | WP_080918618.1 or WP_080921213.1 or (WP_080919209.1 and WP_080919210.1) | -
DADK: Deoxyadenylate kinase | ATP + DAMP <-> ADP + DADP | cytosol | 2.7.4.3 | WP_080918276.1 or WP_080919297.1 or WP_080921733.1 | -
NDPK8: Nucleoside-diphosphate kinase (ATP:dADP) | ATP + DADP <-> ADP + DATP | cytosol | 2.7.4.6 | WP_080919297.1 or WP_080921859.1 | -
DATPHs: DATP amine hydrolysis (spontaneous) | DATP + H+ + H2O -> DITP + Ammonium | cytosol | - | none (spontaneous) | -
NTPP10: Nucleoside triphosphate pyrophosphorylase (ditp) | DITP + H2O -> DIMP + H+ + Diphosphate | cytosol | 3.6.1.66 | WP_080920396.1 | -
NTD12: 5'-nucleotidase (dIMP) | DIMP + H2O -> Deoxyinosine + Phosphate | cytosol | - | WP_080918524.1 | -
NTPP5: Nucleoside triphosphate pyrophosphorylase (datp) | DATP + H2O -> DAMP + H+ + Diphosphate | cytosol | 3.6.1.19 | WP_080920804.1 | -
NTD6: 5'-nucleotidase (dAMP) | DAMP + H2O -> Deoxyadenosine + Phosphate | cytosol | 3.1.3.89 | WP_080917552.1 or WP_080918524.1 | -
RNDR2: Ribonucleoside-diphosphate reductase (GDP) | GDP + Reduced thioredoxin -> DGDP + H2O + Oxidized thioredoxin | cytosol | 1.17.4.1 | WP_080918618.1 or WP_080921213.1 or (WP_080919209.1 and WP_080919210.1) | -
DGK1: Deoxyguanylate kinase (dGMP:ATP) | ATP + DGMP <-> ADP + DGDP | cytosol | 2.7.4.8 | WP_080919517.1 | -
NDPK5: Nucleoside-diphosphate kinase (ATP:dGDP) | ATP + DGDP <-> ADP + DGTP | cytosol | 2.7.4.6 | WP_080919297.1 or WP_080921859.1 | -
NTPP1: Nucleoside triphosphate pyrophosphorylase (dgtp) | DGTP + H2O -> DGMP + H+ + Diphosphate | cytosol | 3.6.1.19 | WP_080919744.1 or WP_080920804.1 | -
NTD8: 5'-nucleotidase (dGMP) | DGMP + H2O -> Deoxyguanosine + Phosphate | cytosol | 3.1.3.89 | WP_080917552.1 or WP_080918524.1 | -
NTPTP1: Nucleoside triphosphate tripolyhydrolase | DGTP + H2O -> Deoxyguanosine + Inorganic triphosphate | cytosol | 3.1.5.1 | WP_080919317.1 | -
RNDR4: Ribonucleoside-diphosphate reductase (UDP) | Reduced thioredoxin + UDP -> DUDP + H2O + Oxidized thioredoxin | cytosol | 1.17.4.1 | WP_080918618.1 or WP_080921213.1 or (WP_080919209.1 and WP_080919210.1) | -